Zpz_sc03359.1.g00040.1.sm.mk targets (part 11 of 16)
Zoysia pacifica, PlantRegMap

Genes with the motif in their promoter, continued:
Zpz_sc00033.1.g00020.1.sm.mkhc, Zpz_sc01546.1.g00100.1.am.mkhc, Zpz_sc01271.1.g00260.1.sm.mkhc, Zpz_sc01614.1.g00030.1.sm.mk, Zpz_sc00588.1.g00180.1.am.mk, Zpz_sc00009.1.g00190.1.am.mk, Zpz_sc05337.1.g00010.1.sm.mkhc, Zpz_sc02007.1.g00010.1.sm.mk, Zpz_sc00382.1.g00430.1.am.mk, Zpz_sc01182.1.g00140.1.am.mk, Zpz_sc00111.1.g00460.1.am.mk, Zpz_sc03882.1.g00030.1.sm.mkhc, Zpz_sc00238.1.g00140.1.sm.mkhc, Zpz_sc01913.1.g00110.1.sm.mkhc, Zpz_sc03825.1.g00030.1.am.mkhc, Zpz_sc02796.1.g00120.1.sm.mk, Zpz_sc03826.1.g00030.1.sm.mk, Zpz_sc02998.1.g00060.1.am.mk, Zpz_sc02235.1.g00120.1.sm.mkhc, Zpz_sc00761.1.g00100.1.sm.mkhc, Zpz_sc00687.1.g00270.1.sm.mk, Zpz_sc02273.1.g00020.1.am.mk, Zpz_sc00903.1.g00040.1.sm.mkhc, Zpz_sc00946.1.g00140.1.sm.mkhc, Zpz_sc00632.1.g00170.1.am.mk,
Zpz_sc02440.1.g00010.1.sm.mk, Zpz_sc00013.1.g01450.1.sm.mkhc, Zpz_sc00906.1.g00140.1.sm.mk, Zpz_sc00886.1.g00120.1.sm.mkhc, Zpz_sc00004.1.g01100.1.sm.mkhc, Zpz_sc06056.1.g00020.1.am.mk, Zpz_sc00032.1.g00290.1.sm.mkhc, Zpz_sc00207.1.g00180.1.am.mk, Zpz_sc03278.1.g00030.1.am.mk, Zpz_sc00062.1.g00370.1.sm.mkhc, Zpz_sc00016.1.g00090.1.sm.mkhc, Zpz_sc01891.1.g00030.1.sm.mk, Zpz_sc07094.1.g00010.1.am.mk, Zpz_sc00274.1.g00120.1.sm.mkhc, Zpz_sc00143.1.g00280.1.am.mkhc, Zpz_sc03669.1.g00030.1.am.mkhc, Zpz_sc00318.1.g00220.1.am.mk, Zpz_sc01038.1.g00110.1.am.mk, Zpz_sc01602.1.g00010.1.sm.mk, Zpz_sc01046.1.g00060.1.sm.mkhc, Zpz_sc05843.1.g00010.1.am.mk, Zpz_sc01944.1.g00070.1.sm.mk, Zpz_sc03742.1.g00030.1.am.mkhc, Zpz_sc00555.1.g00140.1.es.mkhc, Zpz_sc00563.1.g00140.1.sm.mkhc,
Zpz_sc00209.1.g00280.1.sm.mkhc, Zpz_sc00737.1.g00070.1.am.mk, Zpz_sc00990.1.g00060.1.am.mk, Zpz_sc01511.1.g00060.1.sm.mkhc, Zpz_sc00510.1.g00110.1.am.mkhc, Zpz_sc00051.1.g00050.1.am.mk, Zpz_sc01101.1.g00130.1.sm.mkhc, Zpz_sc00298.1.g00220.1.sm.mkhc, Zpz_sc01489.1.g00100.1.am.mk, Zpz_sc00064.1.g00090.1.am.mkhc, Zpz_sc02262.1.g00020.1.sm.mkhc, Zpz_sc00024.1.g00050.1.am.mk, Zpz_sc01711.1.g00090.1.am.mk, Zpz_sc00117.1.g00160.1.am.mk, Zpz_sc00631.1.g00010.1.sm.mkhc, Zpz_sc00410.1.g00140.1.sm.mkhc, Zpz_sc00044.1.g00070.1.am.mk, Zpz_sc01040.1.g00050.1.am.mk, Zpz_sc01998.1.g00090.1.am.mk, Zpz_sc02012.1.g00020.1.sm.mkhc, Zpz_sc00314.1.g00410.1.sm.mk, Zpz_sc00893.1.g00080.1.am.mk, Zpz_sc03565.1.g00030.1.sm.mk, Zpz_sc00567.1.g00090.1.sm.mk, Zpz_sc01376.1.g00050.1.sm.mkhc,
Zpz_sc01305.1.g00200.1.am.mk, Zpz_sc00015.1.g00340.1.sm.mkhc, Zpz_sc02425.1.g00040.1.sm.mk, Zpz_sc01671.1.g00030.1.sm.mk, Zpz_sc02895.1.g00080.1.am.mk, Zpz_sc00165.1.g00520.1.am.mk, Zpz_sc01981.1.g00010.1.am.mk, Zpz_sc04347.1.g00030.1.am.mk, Zpz_sc00274.1.g00010.1.am.mk, Zpz_sc05273.1.g00020.1.am.mk, Zpz_sc00420.1.g00180.1.sm.mk, Zpz_sc03525.1.g00040.1.am.mk, Zpz_sc03475.1.g00060.1.am.mkhc, Zpz_sc01807.1.g00070.1.sm.mk, Zpz_sc08748.1.g00010.1.am.mk, Zpz_sc00373.1.g00140.1.sm.mkhc, Zpz_sc00700.1.g00110.1.am.mk, Zpz_sc03215.1.g00010.1.sm.mkhc, Zpz_sc01617.1.g00090.1.sm.mk, Zpz_sc00242.1.g00350.1.sm.mk, Zpz_sc00838.1.g00310.1.am.mk, Zpz_sc02932.1.g00050.1.sm.mkhc, Zpz_sc03573.1.g00030.1.sm.mkhc, Zpz_sc01681.1.g00090.1.am.mk, Zpz_sc00080.1.g00130.1.am.mkhc,
Zpz_sc01853.1.g00080.1.sm.mk, Zpz_sc00062.1.g00590.1.sm.mk, Zpz_sc00858.1.g00130.1.sm.mkhc, Zpz_sc01172.1.g00150.1.am.mk, Zpz_sc04195.1.g00080.1.am.mk, Zpz_sc07941.1.g00010.1.sm.mk, Zpz_sc01466.1.g00050.1.sm.mk, Zpz_sc00309.1.g00490.1.sm.mk, Zpz_sc00440.1.g00080.1.am.mk, Zpz_sc00210.1.g00130.1.sm.mk, Zpz_sc00191.1.g00050.1.am.mk, Zpz_sc01007.1.g00050.1.sm.mkhc, Zpz_sc00034.1.g00410.1.am.mk, Zpz_sc03089.1.g00050.1.sm.mkhc, Zpz_sc01894.1.g00020.1.sm.mk, Zpz_sc00124.1.g00010.1.am.mk, Zpz_sc05663.1.g00020.1.sm.mk, Zpz_sc00166.1.g00230.1.sm.mkhc, Zpz_sc00045.1.g00440.1.am.mk, Zpz_sc01194.1.g00070.1.am.mk, Zpz_sc00132.1.g00110.1.am.mk, Zpz_sc00598.1.g00120.1.sm.mk, Zpz_sc00480.1.g00190.1.am.mk, Zpz_sc00565.1.g00190.1.sm.mkhc, Zpz_sc05147.1.g00020.1.am.mk,
Zpz_sc00432.1.g00040.1.sm.mk, Zpz_sc00127.1.g00320.1.sm.mkhc, Zpz_sc01679.1.g00070.1.sm.mk, Zpz_sc00385.1.g00440.1.sm.mkhc, Zpz_sc01338.1.g00110.1.am.mk, Zpz_sc03229.1.g00090.1.sm.mk, Zpz_sc02953.1.g00010.1.am.mk, Zpz_sc00619.1.g00080.1.am.mk, Zpz_sc02958.1.g00010.1.sm.mkhc, Zpz_sc01154.1.g00190.1.am.mk, Zpz_sc00535.1.g00280.1.am.mk, Zpz_sc00517.1.g00180.1.am.mk, Zpz_sc00911.1.g00160.1.sm.mk, Zpz_sc00782.1.g00280.1.am.mk, Zpz_sc00697.1.g00020.1.sm.mk, Zpz_sc00635.1.g00220.1.am.mkhc, Zpz_sc00120.1.g00800.1.sm.mkhc, Zpz_sc01190.1.g00210.1.am.mk, Zpz_sc03028.1.g00090.1.sm.mkhc, Zpz_sc00027.1.g00870.1.am.mk, Zpz_sc01724.1.g00070.1.am.mk, Zpz_sc00382.1.g00110.1.sm.mkhc, Zpz_sc00314.1.g00090.1.am.mk, Zpz_sc01882.1.g00130.1.sm.mkhc, Zpz_sc04336.1.g00010.1.am.mk,
Zpz_sc01379.1.g00140.1.sm.mkhc, Zpz_sc05095.1.g00030.1.sm.mkhc, Zpz_sc04016.1.g00050.1.sm.mkhc, Zpz_sc01605.1.g00060.1.sm.mkhc, Zpz_sc04139.1.g00020.1.am.mk, Zpz_sc00185.1.g00070.1.am.mkhc, Zpz_sc00843.1.g00030.1.sm.mkhc, Zpz_sc00543.1.g00170.1.sm.mkhc, Zpz_sc00563.1.g00200.1.sm.mk, Zpz_sc00890.1.g00010.1.sm.mk, Zpz_sc00055.1.g00610.1.sm.mkhc, Zpz_sc00269.1.g00320.1.am.mk, Zpz_sc00130.1.g00500.1.sm.mk, Zpz_sc00226.1.g00260.1.am.mk, Zpz_sc01194.1.g00020.1.sm.mk, Zpz_sc01198.1.g00180.1.sm.mk, Zpz_sc01405.1.g00190.1.sm.mkhc, Zpz_sc01670.1.g00100.1.am.mk, Zpz_sc01902.1.g00010.1.am.mk, Zpz_sc01329.1.g00090.1.sm.mk, Zpz_sc02967.1.g00070.1.am.mk, Zpz_sc01591.1.g00130.1.sm.mkhc, Zpz_sc04062.1.g00020.1.sm.mkhc, Zpz_sc03548.1.g00030.1.sm.mkhc, Zpz_sc00195.1.g00240.1.sm.mkhc,
Zpz_sc00006.1.g00090.1.sm.mk, Zpz_sc01124.1.g00080.1.sm.mkhc, Zpz_sc03063.1.g00040.1.am.mk, Zpz_sc02421.1.g00060.1.sm.mk, Zpz_sc00791.1.g00070.1.sm.mkhc, Zpz_sc03944.1.g00020.1.sm.mkhc, Zpz_sc01250.1.g00160.1.am.mk, Zpz_sc00670.1.g00180.1.sm.mkhc, Zpz_sc00334.1.g00320.1.sm.mkhc, Zpz_sc02438.1.g00020.1.sm.mk, Zpz_sc01455.1.g00090.1.am.mk, Zpz_sc00014.1.g00070.1.am.mk, Zpz_sc02450.1.g00030.1.am.mk, Zpz_sc03231.1.g00040.1.sm.mkhc, Zpz_sc00148.1.g00430.1.sm.mk, Zpz_sc00417.1.g00020.1.am.mk, Zpz_sc03106.1.g00020.1.sm.mkhc, Zpz_sc01047.1.g00220.1.sm.mk, Zpz_sc00153.1.g00150.1.am.mk, Zpz_sc00817.1.g00240.1.am.mk, Zpz_sc00857.1.g00340.1.sm.mk, Zpz_sc00010.1.g00440.1.sm.mkhc, Zpz_sc01559.1.g00210.1.sm.mkhc, Zpz_sc04681.1.g00030.1.am.mk, Zpz_sc02741.1.g00040.1.sm.mkhc,
Zpz_sc00237.1.g00210.1.am.mk, Zpz_sc00062.1.g00680.1.sm.mkhc, Zpz_sc03407.1.g00040.1.am.mk, Zpz_sc00570.1.g00050.1.am.mk, Zpz_sc02839.1.g00090.1.sm.mk, Zpz_sc00105.1.g00370.1.am.mk, Zpz_sc01558.1.g00060.1.sm.mkhc, Zpz_sc00986.1.g00060.1.am.mk, Zpz_sc00690.1.g00040.1.am.mk, Zpz_sc02250.1.g00010.1.sm.mkhc, Zpz_sc01072.1.g00110.1.sm.mk, Zpz_sc01287.1.g00090.1.am.mk, Zpz_sc00020.1.g00850.1.sm.mkhc, Zpz_sc00001.1.g02250.1.sm.mk, Zpz_sc00155.1.g00550.1.sm.mk, Zpz_sc01083.1.g00150.1.am.mk, Zpz_sc00316.1.g00470.1.sm.mk, Zpz_sc00297.1.g00160.1.sm.mk, Zpz_sc00966.1.g00310.1.am.mk, Zpz_sc02884.1.g00010.1.am.mk, Zpz_sc03142.1.g00050.1.sm.mk, Zpz_sc02325.1.g00070.1.am.mk, Zpz_sc00334.1.g00110.1.sm.mkhc, Zpz_sc03587.1.g00030.1.sm.mkhc, Zpz_sc00744.1.g00140.1.sm.mk,
Zpz_sc02088.1.g00100.1.sm.mkhc, Zpz_sc00149.1.g00490.1.sm.mkhc, Zpz_sc00292.1.g00380.1.sm.mkhc, Zpz_sc01328.1.g00040.1.am.mk, Zpz_sc00036.1.g00250.1.am.mk, Zpz_sc00219.1.g00040.1.am.mk, Zpz_sc01532.1.g00030.1.sm.mk, Zpz_sc00072.1.g00480.1.sm.mkhc, Zpz_sc02706.1.g00050.1.am.mk, Zpz_sc00316.1.g00170.1.sm.mkhc, Zpz_sc04633.1.g00050.1.sm.mk, Zpz_sc05659.1.g00010.1.am.mk, Zpz_sc08012.1.g00010.1.am.mk, Zpz_sc00046.1.g00430.1.sm.mkhc, Zpz_sc00840.1.g00030.1.sm.mk, Zpz_sc00037.1.g00230.1.sm.mkhc, Zpz_sc01021.1.g00040.1.am.mk, Zpz_sc02391.1.g00110.1.sm.mk, Zpz_sc00190.1.g00280.1.sm.mkhc, Zpz_sc06508.1.g00010.1.am.mk, Zpz_sc02113.1.g00130.1.am.mk, Zpz_sc00225.1.g00180.1.sm.mk, Zpz_sc00518.1.g00020.1.am.mk, Zpz_sc00010.1.g00460.1.sm.mkhc, Zpz_sc00559.1.g00210.1.am.mk,
Zpz_sc01116.1.g00070.1.sm.mk, Zpz_sc00292.1.g00210.1.sm.mkhc, Zpz_sc00437.1.g00070.1.sm.mk, Zpz_sc00210.1.g00420.1.sm.mk, Zpz_sc00086.1.g00700.1.sm.mkhc, Zpz_sc00346.1.g00420.1.sm.mkhc, Zpz_sc00194.1.g00050.1.am.mk, Zpz_sc00091.1.g00580.1.sm.mkhc, Zpz_sc03660.1.g00040.1.sm.mk, Zpz_sc00017.1.g00360.1.sm.mkhc, Zpz_sc00307.1.g00130.1.sm.mk, Zpz_sc01096.1.g00170.1.sm.mk, Zpz_sc02421.1.g00040.1.sm.mk, Zpz_sc00646.1.g00290.1.sm.mkhc, Zpz_sc02362.1.g00020.1.sm.mk, Zpz_sc00928.1.g00270.1.am.mk, Zpz_sc00001.1.g02240.1.sm.mk, Zpz_sc00022.1.g00920.1.sm.mk, Zpz_sc05325.1.g00010.1.sm.mkhc, Zpz_sc02174.1.g00010.1.am.mk, Zpz_sc01976.1.g00090.1.sm.mkhc, Zpz_sc00139.1.g00180.1.am.mk, Zpz_sc00347.1.g00270.1.am.mk, Zpz_sc05793.1.g00020.1.am.mkhc, Zpz_sc02343.1.g00020.1.am.mk,
Zpz_sc04165.1.g00020.1.sm.mk, Zpz_sc04552.1.g00010.1.sm.mk, Zpz_sc01258.1.g00170.1.sm.mkhc, Zpz_sc00808.1.g00080.1.am.mk, Zpz_sc01625.1.g00110.1.sm.mkhc, Zpz_sc00541.1.g00100.1.sm.mkhc, Zpz_sc00270.1.g00010.1.sm.mkhc, Zpz_sc00029.1.g00340.1.am.mk, Zpz_sc00011.1.g00280.1.am.mk, Zpz_sc02733.1.g00020.1.am.mkhc, Zpz_sc00077.1.g00520.1.am.mkhc, Zpz_sc00693.1.g00120.1.am.mk, Zpz_sc02617.1.g00050.1.sm.mk, Zpz_sc01978.1.g00050.1.sm.mk, Zpz_sc01808.1.g00070.1.sm.mkhc, Zpz_sc00905.1.g00140.1.sm.mkhc, Zpz_sc01633.1.g00160.1.am.mk, Zpz_sc00223.1.g00450.1.am.mk, Zpz_sc01618.1.g00120.1.am.mk, Zpz_sc00042.1.g00300.1.sm.mkhc, Zpz_sc01452.1.g00040.1.am.mk, Zpz_sc00784.1.g00130.1.sm.mkhc, Zpz_sc00064.1.g00290.1.am.mkhc, Zpz_sc00094.1.g00040.1.sm.mk, Zpz_sc00677.1.g00010.1.sm.mk,
Zpz_sc00785.1.g00070.1.sm.mk, Zpz_sc01228.1.g00010.1.sm.mk, Zpz_sc01075.1.g00050.1.sm.mkhc, Zpz_sc04088.1.g00060.1.sm.mk, Zpz_sc00249.1.g00120.1.am.mk, Zpz_sc11760.1.g00010.1.am.mk, Zpz_sc00812.1.g00060.1.am.mk, Zpz_sc00893.1.g00220.1.sm.mk, Zpz_sc02829.1.g00050.1.am.mk, Zpz_sc02242.1.g00150.1.am.mk, Zpz_sc00858.1.g00160.1.am.mk, Zpz_sc01064.1.g00190.1.am.mk, Zpz_sc00757.1.g00030.1.sm.mk, Zpz_sc00164.1.g00100.1.sm.mkhc, Zpz_sc01932.1.g00030.1.sm.mk, Zpz_sc00907.1.g00310.1.sm.mk, Zpz_sc00187.1.g00540.1.am.mkhc, Zpz_sc00430.1.g00060.1.am.mk, Zpz_sc00942.1.g00120.1.am.mk, Zpz_sc00616.1.g00140.1.am.mk, Zpz_sc00314.1.g00420.1.am.mk, Zpz_sc01885.1.g00090.1.am.mk, Zpz_sc01313.1.g00050.1.sm.mkhc, Zpz_sc01103.1.g00080.1.sm.mkhc, Zpz_sc00838.1.g00130.1.am.mk,
Zpz_sc00108.1.g00080.1.sm.mkhc, Zpz_sc00727.1.g00180.1.sm.mkhc, Zpz_sc01401.1.g00160.1.am.mk, Zpz_sc00102.1.g00090.1.sm.mkhc, Zpz_sc00437.1.g00190.1.am.mk, Zpz_sc01687.1.g00090.1.am.mk, Zpz_sc03231.1.g00010.1.sm.mk, Zpz_sc03404.1.g00020.1.am.mk, Zpz_sc01556.1.g00130.1.sm.mkhc, Zpz_sc04355.1.g00040.1.am.mkhc, Zpz_sc02506.1.g00050.1.sm.mkhc, Zpz_sc01221.1.g00130.1.sm.mkhc, Zpz_sc00046.1.g00580.1.sm.mkhc, Zpz_sc05917.1.g00020.1.am.mk, Zpz_sc01897.1.g00020.1.am.mk, Zpz_sc02777.1.g00040.1.sm.mkhc, Zpz_sc03212.1.g00050.1.am.mk, Zpz_sc01511.1.g00070.1.sm.mk, Zpz_sc01579.1.g00040.1.sm.mk, Zpz_sc00140.1.g00300.1.sm.mkhc, Zpz_sc02166.1.g00060.1.sm.mk, Zpz_sc01713.1.g00110.1.am.mk, Zpz_sc10719.1.g00010.1.am.mk, Zpz_sc01229.1.g00160.1.sm.mk, Zpz_sc00887.1.g00200.1.sm.mkhc,
Zpz_sc00858.1.g00090.1.sm.mk, Zpz_sc02407.1.g00050.1.am.mk, Zpz_sc00610.1.g00120.1.sm.mk, Zpz_sc03223.1.g00050.1.sm.mkhc, Zpz_sc00195.1.g00110.1.am.mk, Zpz_sc02147.1.g00030.1.am.mk, Zpz_sc00605.1.g00150.1.am.mk, Zpz_sc00036.1.g00750.1.sm.mkhc, Zpz_sc02440.1.g00020.1.am.mk, Zpz_sc03080.1.g00120.1.sm.mkhc, Zpz_sc01259.1.g00040.1.am.mk, Zpz_sc00565.1.g00300.1.sm.mkhc, Zpz_sc01297.1.g00100.1.sm.mk, Zpz_sc00935.1.g00220.1.am.mk, Zpz_sc00695.1.g00100.1.sm.mkhc, Zpz_sc01143.1.g00140.1.sm.mk, Zpz_sc03041.1.g00020.1.sm.mkhc, Zpz_sc01716.1.g00160.1.am.mkhc, Zpz_sc00712.1.g00100.1.es.mkhc, Zpz_sc03865.1.g00080.1.sm.mkhc, Zpz_sc00140.1.g00630.1.am.mkhc, Zpz_sc00017.1.g01310.1.am.mk, Zpz_sc03727.1.g00010.1.sm.mkhc, Zpz_sc03360.1.g00070.1.sm.mk, Zpz_sc01689.1.g00150.1.sm.mkhc,
Zpz_sc00559.1.g00240.1.am.mk, Zpz_sc00499.1.g00060.1.am.mk, Zpz_sc00373.1.g00160.1.sm.mk, Zpz_sc01740.1.g00040.1.sm.mk, Zpz_sc00113.1.g00330.1.am.mk, Zpz_sc03650.1.g00010.1.sm.mkhc, Zpz_sc00161.1.g00240.1.am.mkhc, Zpz_sc00716.1.g00150.1.sm.mkhc, Zpz_sc00709.1.g00260.1.sm.mk, Zpz_sc02794.1.g00050.1.sm.mkhc, Zpz_sc01438.1.g00070.1.am.mk, Zpz_sc00090.1.g00690.1.am.mk, Zpz_sc00590.1.g00110.1.sm.mkhc, Zpz_sc00972.1.g00070.1.sm.mk, Zpz_sc00324.1.g00010.1.am.mk, Zpz_sc07753.1.g00010.1.am.mk, Zpz_sc01909.1.g00010.1.am.mk, Zpz_sc00508.1.g00020.1.sm.mk, Zpz_sc00277.1.g00210.1.sm.mk, Zpz_sc00361.1.g00360.1.sm.mk, Zpz_sc04659.1.g00030.1.am.mk, Zpz_sc01067.1.g00090.1.es.mkhc, Zpz_sc00774.1.g00160.1.sm.mkhc, Zpz_sc01511.1.g00090.1.sm.mk, Zpz_sc00242.1.g00020.1.sm.mk,
Zpz_sc00465.1.g00180.1.am.mk, Zpz_sc00540.1.g00110.1.sm.mk, Zpz_sc00486.1.g00240.1.am.mk, Zpz_sc00562.1.g00280.1.sm.mkhc, Zpz_sc01485.1.g00150.1.sm.mk, Zpz_sc00124.1.g00390.1.sm.mk, Zpz_sc00923.1.g00190.1.am.mk, Zpz_sc01096.1.g00130.1.sm.mk, Zpz_sc01224.1.g00160.1.am.mk, Zpz_sc01808.1.g00160.1.sm.mkhc, Zpz_sc00420.1.g00050.1.am.mk, Zpz_sc00722.1.g00130.1.sm.mkhc, Zpz_sc00295.1.g00020.1.sm.mk, Zpz_sc01337.1.g00140.1.am.mk, Zpz_sc00246.1.g00440.1.am.mkhc, Zpz_sc00132.1.g00140.1.am.mk, Zpz_sc02874.1.g00040.1.sm.mk, Zpz_sc04842.1.g00020.1.am.mk, Zpz_sc02118.1.g00180.1.am.mk, Zpz_sc00163.1.g00110.1.am.mk, Zpz_sc00636.1.g00160.1.sm.mkhc, Zpz_sc05643.1.g00010.1.sm.mk, Zpz_sc00197.1.g00390.1.am.mkhc, Zpz_sc00295.1.g00060.1.sm.mk, Zpz_sc00069.1.g00080.1.es.mkhc,
Zpz_sc00495.1.g00150.1.am.mkhc, Zpz_sc00405.1.g00100.1.sm.mkhc, Zpz_sc01531.1.g00110.1.sm.mkhc, Zpz_sc01347.1.g00050.1.am.mk, Zpz_sc00485.1.g00300.1.sm.mkhc, Zpz_sc00789.1.g00080.1.am.mk, Zpz_sc03719.1.g00020.1.am.mk, Zpz_sc04189.1.g00010.1.sm.mk, Zpz_sc02919.1.g00100.1.am.mk, Zpz_sc00033.1.g00240.1.sm.mk, Zpz_sc02776.1.g00030.1.am.mk, Zpz_sc09337.1.g00010.1.am.mk, Zpz_sc01036.1.g00080.1.sm.mk, Zpz_sc07817.1.g00010.1.am.mk, Zpz_sc00014.1.g00680.1.am.mk, Zpz_sc09901.1.g00010.1.am.mk, Zpz_sc03628.1.g00070.1.am.mk, Zpz_sc03211.1.g00060.1.sm.mkhc, Zpz_sc00097.1.g00610.1.sm.mk, Zpz_sc02265.1.g00050.1.am.mk, Zpz_sc01369.1.g00020.1.sm.mk, Zpz_sc01033.1.g00150.1.am.mk, Zpz_sc00148.1.g00360.1.sm.mk, Zpz_sc00142.1.g00270.1.am.mk, Zpz_sc00240.1.g00200.1.sm.mk,
Zpz_sc02607.1.g00020.1.sm.mk, Zpz_sc01189.1.g00240.1.am.mkhc, Zpz_sc00448.1.g00200.1.sm.mkhc, Zpz_sc01257.1.g00160.1.am.mk, Zpz_sc01281.1.g00140.1.am.mk, Zpz_sc00354.1.g00080.1.am.mk, Zpz_sc00400.1.g00200.1.sm.mk, Zpz_sc06186.1.g00010.1.am.mk, Zpz_sc01485.1.g00170.1.am.mk, Zpz_sc03423.1.g00010.1.am.mk, Zpz_sc01419.1.g00160.1.sm.mkhc, Zpz_sc03374.1.g00020.1.am.mk, Zpz_sc01421.1.g00100.1.am.mk, Zpz_sc00582.1.g00030.1.am.mk, Zpz_sc02894.1.g00060.1.am.mkhc, Zpz_sc00261.1.g00080.1.sm.mk, Zpz_sc00900.1.g00190.1.am.mk, Zpz_sc00727.1.g00100.1.sm.mk, Zpz_sc01318.1.g00080.1.sm.mk, Zpz_sc03118.1.g00060.1.sm.mk, Zpz_sc00771.1.g00120.1.sm.mk, Zpz_sc00016.1.g01060.1.sm.mkhc, Zpz_sc04080.1.g00080.1.sm.mk, Zpz_sc02372.1.g00100.1.sm.mk, Zpz_sc04492.1.g00030.1.am.mk,
Zpz_sc00260.1.g00110.1.sm.mkhc, Zpz_sc01587.1.g00010.1.am.mkhc, Zpz_sc00015.1.g01080.1.am.mk, Zpz_sc04033.1.g00020.1.am.mk, Zpz_sc02947.1.g00030.1.sm.mk, Zpz_sc00381.1.g00250.1.sm.mkhc, Zpz_sc01494.1.g00060.1.am.mk, Zpz_sc00166.1.g00290.1.am.mk, Zpz_sc00357.1.g00200.1.sm.mk, Zpz_sc01094.1.g00090.1.am.mk, Zpz_sc00417.1.g00100.1.sm.mkhc, Zpz_sc01945.1.g00040.1.sm.mkhc, Zpz_sc00791.1.g00140.1.sm.mkhc, Zpz_sc00634.1.g00160.1.sm.mk, Zpz_sc01427.1.g00050.1.am.mk, Zpz_sc08609.1.g00010.1.sm.mk, Zpz_sc02555.1.g00060.1.am.mk, Zpz_sc00237.1.g00400.1.am.mk, Zpz_sc02434.1.g00010.1.am.mk, Zpz_sc00777.1.g00010.1.sm.mk, Zpz_sc00362.1.g00270.1.am.mkhc, Zpz_sc01700.1.g00070.1.sm.mk, Zpz_sc01594.1.g00100.1.am.mk, Zpz_sc00253.1.g00220.1.am.mk, Zpz_sc00183.1.g00040.1.sm.mk,
Zpz_sc00892.1.g00090.1.sm.mkhc, Zpz_sc00676.1.g00150.1.sm.mkhc, Zpz_sc01719.1.g00130.1.sm.mkhc, Zpz_sc00337.1.g00220.1.sm.mkhc, Zpz_sc00368.1.g00240.1.sm.mkhc, Zpz_sc11651.1.g00010.1.am.mk, Zpz_sc00063.1.g00320.1.sm.mkhc, Zpz_sc02268.1.g00030.1.sm.mkhc, Zpz_sc01017.1.g00060.1.sm.mkhc, Zpz_sc00469.1.g00070.1.am.mk, Zpz_sc02658.1.g00060.1.sm.mkhc, Zpz_sc00041.1.g00320.1.am.mk, Zpz_sc00157.1.g00560.1.sm.mkhc, Zpz_sc00130.1.g00050.1.am.mk, Zpz_sc00828.1.g00040.1.sm.mk, Zpz_sc00391.1.g00410.1.sm.mk, Zpz_sc00032.1.g00080.1.am.mk, Zpz_sc00267.1.g00320.1.am.mk, Zpz_sc00366.1.g00270.1.sm.mk, Zpz_sc01879.1.g00130.1.sm.mk, Zpz_sc00168.1.g00540.1.am.mk, Zpz_sc05115.1.g00020.1.sm.mkhc, Zpz_sc01446.1.g00040.1.am.mk, Zpz_sc01020.1.g00080.1.am.mk, Zpz_sc00223.1.g00180.1.am.mk,
Zpz_sc01392.1.g00060.1.sm.mkhc, Zpz_sc00546.1.g00180.1.sm.mkhc, Zpz_sc00124.1.g00300.1.am.mk, Zpz_sc03103.1.g00080.1.sm.mkhc, Zpz_sc01071.1.g00120.1.sm.mkhc, Zpz_sc01611.1.g00150.1.am.mk, Zpz_sc00736.1.g00050.1.es.mkhc, Zpz_sc02842.1.g00020.1.am.mkhc, Zpz_sc06000.1.g00010.1.am.mk, Zpz_sc00206.1.g00030.1.sm.mkhc, Zpz_sc00007.1.g01110.1.am.mk, Zpz_sc00779.1.g00090.1.am.mkhc, Zpz_sc03453.1.g00020.1.sm.mkhc, Zpz_sc01166.1.g00090.1.sm.mk, Zpz_sc01684.1.g00130.1.sm.mkhc, Zpz_sc02310.1.g00040.1.sm.mk, Zpz_sc00485.1.g00190.1.sm.mkhc, Zpz_sc00141.1.g00440.1.am.mk, Zpz_sc02717.1.g00030.1.sm.mkhc, Zpz_sc00084.1.g00360.1.sm.mk, Zpz_sc00895.1.g00010.1.am.mk, Zpz_sc03137.1.g00010.1.am.mk, Zpz_sc02109.1.g00100.1.am.mk, Zpz_sc00559.1.g00190.1.sm.mkhc, Zpz_sc00065.1.g00340.1.am.mk,
Zpz_sc00192.1.g00160.1.am.mk, Zpz_sc00763.1.g00180.1.sm.mkhc, Zpz_sc00007.1.g01450.1.sm.mkhc, Zpz_sc00464.1.g00070.1.am.mk, Zpz_sc00060.1.g00280.1.sm.mkhc, Zpz_sc00932.1.g00080.1.sm.mkhc, Zpz_sc00523.1.g00240.1.am.mkhc, Zpz_sc00003.1.g01360.1.sm.mkhc, Zpz_sc03818.1.g00050.1.sm.mk, Zpz_sc00579.1.g00110.1.sm.mk, Zpz_sc01397.1.g00060.1.sm.mkhc, Zpz_sc03110.1.g00040.1.sm.mkhc, Zpz_sc00278.1.g00110.1.am.mk, Zpz_sc02891.1.g00040.1.am.mk, Zpz_sc01121.1.g00040.1.am.mk, Zpz_sc01213.1.g00120.1.am.mk, Zpz_sc02126.1.g00060.1.sm.mkhc, Zpz_sc02363.1.g00100.1.sm.mk, Zpz_sc01963.1.g00060.1.sm.mkhc, Zpz_sc03523.1.g00040.1.sm.mk, Zpz_sc00406.1.g00280.1.am.mk, Zpz_sc00091.1.g00590.1.am.mkhc, Zpz_sc00354.1.g00070.1.am.mk, Zpz_sc01220.1.g00200.1.sm.mk, Zpz_sc06064.1.g00010.1.am.mk,
Zpz_sc00659.1.g00160.1.am.mk, Zpz_sc04388.1.g00020.1.sm.mk, Zpz_sc00020.1.g00300.1.sm.mkhc, Zpz_sc10759.1.g00010.1.am.mk, Zpz_sc00446.1.g00120.1.am.mk, Zpz_sc00375.1.g00510.1.am.mk, Zpz_sc00680.1.g00140.1.am.mk, Zpz_sc00007.1.g00500.1.am.mk, Zpz_sc01043.1.g00060.1.sm.mkhc, Zpz_sc00854.1.g00230.1.am.mk, Zpz_sc00188.1.g00260.1.am.mk, Zpz_sc00476.1.g00290.1.am.mk, Zpz_sc01158.1.g00150.1.am.mk, Zpz_sc03735.1.g00010.1.sm.mk, Zpz_sc01147.1.g00190.1.am.mk, Zpz_sc00146.1.g00420.1.am.mk, Zpz_sc00435.1.g00400.1.sm.mkhc, Zpz_sc02235.1.g00020.1.am.mk, Zpz_sc00553.1.g00030.1.sm.mk, Zpz_sc04255.1.g00030.1.am.mk, Zpz_sc00446.1.g00130.1.sm.mkhc, Zpz_sc00535.1.g00430.1.sm.mkhc, Zpz_sc00029.1.g01030.1.am.mk, Zpz_sc02542.1.g00020.1.sm.mk, Zpz_sc00007.1.g01800.1.sm.mkhc,
Zpz_sc00130.1.g00560.1.sm.mkhc, Zpz_sc01536.1.g00190.1.sm.mkhc, Zpz_sc00351.1.g00290.1.sm.mk, Zpz_sc00550.1.g00170.1.sm.mkhc, Zpz_sc00418.1.g00100.1.sm.mk, Zpz_sc01298.1.g00120.1.sm.mk, Zpz_sc01318.1.g00130.1.sm.mk, Zpz_sc00440.1.g00130.1.sm.mkhc, Zpz_sc00407.1.g00060.1.am.mk, Zpz_sc00907.1.g00280.1.sm.mkhc, Zpz_sc00017.1.g00590.1.sm.mkhc, Zpz_sc00563.1.g00370.1.am.mk, Zpz_sc01130.1.g00150.1.sm.mk, Zpz_sc01350.1.g00230.1.sm.mk, Zpz_sc02144.1.g00160.1.am.mk, Zpz_sc00257.1.g00220.1.sm.mk, Zpz_sc01735.1.g00020.1.sm.mkhc, Zpz_sc06104.1.g00010.1.am.mk, Zpz_sc02703.1.g00020.1.am.mk, Zpz_sc00650.1.g00160.1.am.mk, Zpz_sc03944.1.g00070.1.sm.mkhc, Zpz_sc01524.1.g00040.1.am.mkhc, Zpz_sc01176.1.g00230.1.am.mk, Zpz_sc00633.1.g00240.1.sm.mk, Zpz_sc00015.1.g00680.1.am.mkhc,
Zpz_sc01464.1.g00060.1.sm.mkhc, Zpz_sc00001.1.g00980.1.sm.mk, Zpz_sc01124.1.g00120.1.sm.mkhc, Zpz_sc01315.1.g00070.1.sm.mk, Zpz_sc01012.1.g00160.1.am.mk, Zpz_sc01774.1.g00100.1.am.mk, Zpz_sc00148.1.g00640.1.am.mk, Zpz_sc00976.1.g00040.1.sm.mkhc, Zpz_sc00238.1.g00150.1.am.mk, Zpz_sc02595.1.g00050.1.sm.mk, Zpz_sc04447.1.g00010.1.sm.mk, Zpz_sc02953.1.g00040.1.sm.mkhc, Zpz_sc04519.1.g00060.1.sm.mk, Zpz_sc00060.1.g00650.1.sm.mk, Zpz_sc00746.1.g00070.1.sm.mkhc, Zpz_sc01019.1.g00130.1.sm.mkhc, Zpz_sc00659.1.g00140.1.am.mkhc, Zpz_sc00223.1.g00120.1.sm.mkhc, Zpz_sc00160.1.g00350.1.am.mkhc, Zpz_sc02118.1.g00020.1.am.mkhc, Zpz_sc01928.1.g00120.1.sm.mkhc, Zpz_sc09712.1.g00010.1.am.mk, Zpz_sc00483.1.g00020.1.sm.mk, Zpz_sc08211.1.g00010.1.am.mk, Zpz_sc00974.1.g00050.1.am.mk,
Zpz_sc00298.1.g00160.1.sm.mkhc, Zpz_sc01101.1.g00050.1.am.mk, Zpz_sc02763.1.g00060.1.sm.mkhc, Zpz_sc03236.1.g00080.1.sm.mk, Zpz_sc02385.1.g00070.1.am.mk, Zpz_sc01012.1.g00060.1.am.mk, Zpz_sc00026.1.g00430.1.am.mk, Zpz_sc00794.1.g00300.1.sm.mkhc, Zpz_sc00550.1.g00240.1.sm.mk, Zpz_sc00036.1.g01080.1.am.mkhc, Zpz_sc09332.1.g00010.1.sm.mk, Zpz_sc01916.1.g00030.1.am.mk, Zpz_sc00105.1.g00300.1.sm.mkhc, Zpz_sc00609.1.g00130.1.sm.mk, Zpz_sc01339.1.g00100.1.sm.mk, Zpz_sc00087.1.g00030.1.sm.mkhc, Zpz_sc03310.1.g00030.1.am.mk, Zpz_sc00962.1.g00090.1.sm.mk, Zpz_sc03673.1.g00040.1.am.mk, Zpz_sc02937.1.g00080.1.sm.mk, Zpz_sc02373.1.g00050.1.sm.mkhc, Zpz_sc03605.1.g00050.1.am.mk, Zpz_sc00276.1.g00260.1.am.mkhc, Zpz_sc00697.1.g00240.1.sm.mkhc, Zpz_sc00168.1.g00360.1.sm.mk,
Zpz_sc02259.1.g00100.1.sm.mk, Zpz_sc00286.1.g00370.1.am.mkhc, Zpz_sc00289.1.g00190.1.sm.mkhc, Zpz_sc00036.1.g00870.1.sm.mk, Zpz_sc00919.1.g00090.1.am.mk, Zpz_sc00721.1.g00300.1.sm.mk, Zpz_sc01181.1.g00070.1.am.mk, Zpz_sc00022.1.g00910.1.sm.mkhc, Zpz_sc03013.1.g00050.1.am.mk, Zpz_sc02651.1.g00040.1.sm.mkhc, Zpz_sc00416.1.g00120.1.am.mk, Zpz_sc04434.1.g00010.1.sm.mk, Zpz_sc00419.1.g00020.1.am.mk, Zpz_sc03448.1.g00090.1.sm.mk, Zpz_sc03973.1.g00010.1.am.mkhc, Zpz_sc00546.1.g00040.1.am.mkhc, Zpz_sc01202.1.g00120.1.sm.mk, Zpz_sc00334.1.g00260.1.am.mk, Zpz_sc02466.1.g00080.1.am.mk, Zpz_sc00835.1.g00060.1.sm.mkhc, Zpz_sc00764.1.g00300.1.am.mk, Zpz_sc02334.1.g00020.1.sm.mkhc, Zpz_sc00240.1.g00420.1.am.mk, Zpz_sc05617.1.g00010.1.am.mk, Zpz_sc00777.1.g00040.1.sm.mkhc,
Zpz_sc00370.1.g00380.1.am.mk, Zpz_sc00097.1.g00370.1.sm.mk, Zpz_sc03640.1.g00070.1.sm.mk, Zpz_sc01556.1.g00180.1.am.mk, Zpz_sc00258.1.g00340.1.am.mk, Zpz_sc01275.1.g00110.1.sm.mkhc, Zpz_sc02496.1.g00090.1.am.mk, Zpz_sc01260.1.g00140.1.sm.mkhc, Zpz_sc00007.1.g01200.1.am.mk, Zpz_sc05299.1.g00030.1.sm.mk, Zpz_sc00945.1.g00030.1.am.mk, Zpz_sc00133.1.g00090.1.am.mk, Zpz_sc00004.1.g00710.1.am.mk, Zpz_sc03498.1.g00040.1.sm.mk, Zpz_sc02088.1.g00080.1.sm.mk, Zpz_sc00501.1.g00100.1.sm.mkhc, Zpz_sc00553.1.g00130.1.am.mk, Zpz_sc01115.1.g00250.1.sm.mkhc, Zpz_sc01154.1.g00020.1.sm.mkhc, Zpz_sc00336.1.g00150.1.sm.mkhc, Zpz_sc01552.1.g00160.1.sm.mkhc, Zpz_sc02863.1.g00090.1.am.mk, Zpz_sc00004.1.g01330.1.sm.mk, Zpz_sc03049.1.g00020.1.sm.mkhc, Zpz_sc00823.1.g00210.1.sm.mkhc,
Zpz_sc00002.1.g00260.1.sm.mk, Zpz_sc00928.1.g00090.1.am.mk, Zpz_sc01427.1.g00070.1.sm.mkhc, Zpz_sc00080.1.g00430.1.sm.mkhc, Zpz_sc01489.1.g00200.1.am.mk, Zpz_sc00175.1.g00170.1.am.mk, Zpz_sc00361.1.g00110.1.am.mkhc, Zpz_sc00071.1.g00040.1.sm.mkhc, Zpz_sc00596.1.g00340.1.am.mkhc, Zpz_sc01468.1.g00010.1.am.mk, Zpz_sc00763.1.g00210.1.am.mk, Zpz_sc03480.1.g00020.1.sm.mk, Zpz_sc00462.1.g00170.1.am.mk, Zpz_sc00652.1.g00250.1.am.mk, Zpz_sc00050.1.g01000.1.sm.mk, Zpz_sc01463.1.g00050.1.sm.mkhc, Zpz_sc01847.1.g00120.1.sm.mk, Zpz_sc00322.1.g00260.1.sm.mkhc, Zpz_sc03355.1.g00010.1.am.mk, Zpz_sc01800.1.g00010.1.sm.mk, Zpz_sc00140.1.g00440.1.sm.mkhc, Zpz_sc02955.1.g00020.1.am.mk, Zpz_sc00350.1.g00390.1.sm.mk, Zpz_sc03030.1.g00050.1.sm.mkhc, Zpz_sc00435.1.g00330.1.am.mkhc,
Zpz_sc01921.1.g00090.1.sm.mkhc, Zpz_sc00485.1.g00080.1.am.mk, Zpz_sc01388.1.g00050.1.sm.mkhc, Zpz_sc03365.1.g00010.1.sm.mk, Zpz_sc00194.1.g00130.1.sm.mkhc, Zpz_sc00022.1.g00710.1.am.mk, Zpz_sc01112.1.g00210.1.sm.mkhc, Zpz_sc01373.1.g00200.1.sm.mkhc, Zpz_sc00298.1.g00450.1.sm.mk, Zpz_sc00834.1.g00040.1.sm.mkhc, Zpz_sc01047.1.g00240.1.am.mk, Zpz_sc02848.1.g00030.1.sm.mkhc, Zpz_sc00517.1.g00130.1.am.mk, Zpz_sc00443.1.g00030.1.am.mk, Zpz_sc01278.1.g00130.1.sm.mkhc, Zpz_sc01967.1.g00030.1.am.mkhc, Zpz_sc01030.1.g00040.1.es.mkhc, Zpz_sc01729.1.g00040.1.sm.mkhc, Zpz_sc00601.1.g00100.1.am.mk, Zpz_sc00210.1.g00120.1.sm.mkhc, Zpz_sc04295.1.g00070.1.sm.mkhc, Zpz_sc04638.1.g00010.1.sm.mkhc, Zpz_sc01087.1.g00060.1.sm.mk, Zpz_sc00560.1.g00090.1.sm.mk, Zpz_sc03783.1.g00070.1.sm.mk,
Zpz_sc00550.1.g00230.1.am.mk, Zpz_sc01021.1.g00100.1.sm.mkhc, Zpz_sc03159.1.g00010.1.sm.mk, Zpz_sc00121.1.g00540.1.am.mk, Zpz_sc00343.1.g00040.1.sm.mk, Zpz_sc04684.1.g00020.1.sm.mkhc, Zpz_sc00030.1.g00730.1.am.mk, Zpz_sc01146.1.g00270.1.sm.mk, Zpz_sc00436.1.g00110.1.am.mk, Zpz_sc04772.1.g00020.1.am.mkhc, Zpz_sc02213.1.g00050.1.sm.mkhc, Zpz_sc00003.1.g01200.1.sm.mkhc, Zpz_sc00608.1.g00140.1.am.mk, Zpz_sc00466.1.g00280.1.am.mk, Zpz_sc00532.1.g00130.1.am.mk, Zpz_sc02566.1.g00050.1.am.mk, Zpz_sc00830.1.g00080.1.sm.mkhc, Zpz_sc01452.1.g00030.1.am.mk, Zpz_sc03545.1.g00020.1.sm.mkhc, Zpz_sc00462.1.g00050.1.sm.mkhc, Zpz_sc03054.1.g00040.1.sm.mkhc, Zpz_sc00301.1.g00050.1.am.mk, Zpz_sc01008.1.g00050.1.am.mk, Zpz_sc01118.1.g00110.1.am.mkhc, Zpz_sc00434.1.g00080.1.sm.mkhc,
Zpz_sc00377.1.g00230.1.es.mkhc, Zpz_sc02625.1.g00050.1.sm.mkhc, Zpz_sc03202.1.g00080.1.sm.mk, Zpz_sc05726.1.g00010.1.am.mk, Zpz_sc00392.1.g00240.1.am.mk, Zpz_sc00655.1.g00030.1.sm.mkhc, Zpz_sc01147.1.g00210.1.sm.mkhc, Zpz_sc01257.1.g00130.1.sm.mk, Zpz_sc00946.1.g00200.1.sm.mk, Zpz_sc02556.1.g00090.1.am.mk, Zpz_sc02243.1.g00110.1.sm.mkhc, Zpz_sc01400.1.g00080.1.sm.mkhc, Zpz_sc02899.1.g00050.1.sm.mk, Zpz_sc00086.1.g00580.1.sm.mkhc, Zpz_sc00765.1.g00110.1.sm.mk, Zpz_sc03187.1.g00070.1.am.mkhc, Zpz_sc00721.1.g00140.1.sm.mkhc, Zpz_sc01360.1.g00050.1.am.mkhc, Zpz_sc01212.1.g00150.1.am.mkhc, Zpz_sc00438.1.g00150.1.sm.mkhc, Zpz_sc03897.1.g00020.1.am.mk, Zpz_sc00855.1.g00140.1.sm.mkhc, Zpz_sc00086.1.g00720.1.sm.mkhc, Zpz_sc01121.1.g00140.1.am.mk, Zpz_sc07756.1.g00010.1.am.mk,
Zpz_sc01478.1.g00050.1.sm.mkhc, Zpz_sc01484.1.g00020.1.am.mkhc, Zpz_sc07062.1.g00010.1.am.mk, Zpz_sc00806.1.g00030.1.sm.mkhc, Zpz_sc00634.1.g00150.1.am.mkhc, Zpz_sc00962.1.g00110.1.sm.mkhc, Zpz_sc02479.1.g00050.1.am.mkhc, Zpz_sc02386.1.g00010.1.sm.mkhc, Zpz_sc00477.1.g00100.1.sm.mkhc, Zpz_sc02890.1.g00050.1.sm.mk, Zpz_sc00569.1.g00080.1.am.mk, Zpz_sc05356.1.g00030.1.sm.mk, Zpz_sc03360.1.g00080.1.am.mk, Zpz_sc00314.1.g00170.1.am.mk, Zpz_sc01476.1.g00100.1.sm.mk, Zpz_sc04432.1.g00020.1.sm.mkhc, Zpz_sc01563.1.g00100.1.sm.mkhc, Zpz_sc00546.1.g00170.1.am.mk, Zpz_sc01008.1.g00280.1.am.mk, Zpz_sc00434.1.g00360.1.sm.mk, Zpz_sc00242.1.g00390.1.sm.mkhc, Zpz_sc01081.1.g00140.1.am.mkhc, Zpz_sc00632.1.g00380.1.am.mk, Zpz_sc04796.1.g00030.1.sm.mkhc, Zpz_sc00030.1.g00440.1.am.mk
